CDP-diacylglycerol biosynthesis in Moesziomyces antarcticus

Class: Phospholipid metabolism. Proteins placed by automatic annotation (unreviewed entries).

Sub-pathway: CDP-diacylglycerol from sn-glycerol 3-phosphate
Step 3 of 3: phosphatidate cytidylyltransferase (EC 2.7.7.41). Genes: PAN0_004c2326 (A0A081CBS1)
  a 1,2-diacyl-sn-glycero-3-phosphate + CTP + H(+) = a CDP-1,2-diacyl-sn-glycerol + diphosphate [RHEA:16229]

Not placed at a step:
Other members. Genes: PAN0_016c5217 (A0A081CJZ6), PSANT_02348 (A0A5C3FJW8), PSANT_05925 (A0A5C3FXI0)
